Biotin metabolism - Chloracidobacterium thermophilum
KEGG pathway ctm00780
Organism: Chloracidobacterium thermophilum (Prokaryotes > Bacteria > Acidobacteriota > Chloracidobacterium)
The steps and any description are KEGG's general ones. This genome's genes are matched to them by orthology.
Class: Metabolism > Metabolism of cofactors and vitamins

[Biotin biosynthesis, pimeloyl-ACP/CoA => biotin (module M00123, complete in this genome)]
Step 1: Pimeloyl-[acyl-carrier protein] => 8-Amino-7-oxononanoate. Pimeloyl-[acyl-carrier protein] + L-Alanine <=> 8-Amino-7-oxononanoate + Acyl-carrier protein + CO2 (R10124, EC 2.3.1.47). Catalysed by 8-amino-7-oxononanoate synthase: Cabther_A0332.
Step 2: New starting compound: Pimeloyl-CoA => 8-Amino-7-oxononanoate. Pimeloyl-CoA + L-Alanine <=> 8-Amino-7-oxononanoate + CoA + CO2 (R03210, EC 2.3.1.47). Catalysed by 8-amino-7-oxononanoate synthase: Cabther_A0332.
Step 3: 8-Amino-7-oxononanoate => 7,8-Diaminononanoate. S-Adenosyl-L-methionine + 8-Amino-7-oxononanoate <=> S-Adenosyl-4-methylthio-2-oxobutanoate + 7,8-Diaminononanoate (R03231, EC 2.6.1.62). Catalysed by adenosylmethionine---8-amino-7-oxononanoate aminotransferase: Cabther_A2241.
Step 4: 7,8-Diaminononanoate => Dethiobiotin. ATP + 7,8-Diaminononanoate + CO2 <=> ADP + Orthophosphate + Dethiobiotin (R03182, EC 6.3.3.3). Catalysed by dethiobiotin synthetase: Cabther_A0525.
Step 5: Dethiobiotin => Biotin. Dethiobiotin + Sulfur donor + 2 S-Adenosyl-L-methionine + 2 e- + 2 H+ <=> Biotin + 2 L-Methionine + 2 5'-Deoxyadenosine (R01078, EC 2.8.1.6). Catalysed by biotin synthase: Cabther_A1844.

[Pimeloyl-ACP biosynthesis, BioC-BioH pathway, malonyl-ACP => pimeloyl-ACP (module M00572, partly present)]
Step 1: Malonyl-[acyl-carrier protein] => Malonyl-[acp] methyl ester. Reaction R09543. No gene is listed for this step.
Step 2: Malonyl-[acp] methyl ester => 3-Ketoglutaryl-[acp] methyl ester. Malonyl-[acp] methyl ester + Malonyl-[acyl-carrier protein] <=> 3-Ketoglutaryl-[acp] methyl ester + CO2 + Acyl-carrier protein (R10115, EC 2.3.1.179). Catalysed by 3-oxoacyl-[acyl-carrier-protein] synthase II: Cabther_A1565, Cabther_A1830.
Step 3: 3-Ketoglutaryl-[acp] methyl ester => 3-Hydroxyglutaryl-[acp] methyl ester. 3-Ketoglutaryl-[acp] methyl ester + NADPH + H+ <=> 3-Hydroxyglutaryl-[acp] methyl ester + NADP+ (R10116, EC 1.1.1.100). Catalysed by 3-oxoacyl-[acyl-carrier protein] reductase: Cabther_A1228, Cabther_B0684.
Step 4: 3-Hydroxyglutaryl-[acp] methyl ester => Enoylglutaryl-[acp] methyl ester. 3-Hydroxyglutaryl-[acp] methyl ester <=> Enoylglutaryl-[acp] methyl ester + H2O (R10117, EC 4.2.1.59). Catalysed by 3-hydroxyacyl-[acyl-carrier-protein] dehydratase: Cabther_A1127.
Step 5: Enoylglutaryl-[acp] methyl ester => Glutaryl-[acp] methyl ester. Enoylglutaryl-[acp] methyl ester + NADPH + H+ <=> Glutaryl-[acp] methyl ester + NADP+ (R10118, EC 1.3.1.10). Catalysed by enoyl-[acyl-carrier protein] reductase I: Cabther_A0782.
Step 6: Glutaryl-[acp] methyl ester => 3-Ketopimeloyl-[acp] methyl ester. Glutaryl-[acp] methyl ester + Malonyl-[acyl-carrier protein] <=> 3-Ketopimeloyl-[acp] methyl ester + CO2 + Acyl-carrier protein (R10119, EC 2.3.1.179). Catalysed by 3-oxoacyl-[acyl-carrier-protein] synthase II: Cabther_A1565, Cabther_A1830.
Step 7: 3-Ketopimeloyl-[acp] methyl ester => 3-Hydroxypimeloyl-[acp] methyl ester. 3-Ketopimeloyl-[acp] methyl ester + NADPH + H+ <=> 3-Hydroxypimeloyl-[acp] methyl ester + NADP+ (R10120, EC 1.1.1.100). Catalysed by 3-oxoacyl-[acyl-carrier protein] reductase: Cabther_A1228, Cabther_B0684.
Step 8: 3-Hydroxypimeloyl-[acp] methyl ester => Enoylpimeloyl-[acp] methyl ester. 3-Hydroxypimeloyl-[acp] methyl ester <=> Enoylpimeloyl-[acp] methyl ester + H2O (R10121, EC 4.2.1.59). Catalysed by 3-hydroxyacyl-[acyl-carrier-protein] dehydratase: Cabther_A1127.
Step 9: Enoylpimeloyl-[acp] methyl ester => Pimeloyl-[acyl-carrier protein] methyl ester. Enoylpimeloyl-[acp] methyl ester + NADPH + H+ <=> Pimeloyl-[acyl-carrier protein] methyl ester + NADP+ (R10122, EC 1.3.1.10). Catalysed by enoyl-[acyl-carrier protein] reductase I: Cabther_A0782.
Step 10: Pimeloyl-[acyl-carrier protein] methyl ester => Pimeloyl-[acyl-carrier protein]. Reaction R09725. No gene is listed for this step.

[Further reactions]
* 8-Amino-7-(carboxyamino)nonanoate => Dethiobiotin. 8-Amino-7-(carboxyamino)nonanoate + ATP <=> Dethiobiotin + ADP + Orthophosphate (R12934, EC 6.3.3.3). Catalysed by dethiobiotin synthetase: Cabther_A0525.
* Biotin => Biotinyl-5'-AMP. ATP + Biotin <=> Diphosphate + Biotinyl-5'-AMP (R01074, EC 6.3.4.15). Catalysed by BirA family transcriptional regulator, biotin operon repressor / biotin---[acetyl-CoA-carboxylase] ligase: Cabther_A1306.
* Biotinyl-5'-AMP => Holo-[carboxylase]. Biotinyl-5'-AMP + Apo-[carboxylase] <=> AMP + Holo-[carboxylase] (R05145, EC 6.3.4.15). Catalysed by BirA family transcriptional regulator, biotin operon repressor / biotin---[acetyl-CoA-carboxylase] ligase: Cabther_A1306.

[Modules complete in this genome]
* Biotin biosynthesis, pimeloyl-ACP/CoA => biotin (M00123)
